A KEGG organism pathway
Organism: Dyella thiooxydans (Prokaryotes > Bacteria > other Gammaproteobacteria > Dyella)
The steps and any description are KEGG's general ones. This genome's genes are matched to them by orthology.

[Reaction sequence 1]
(1) Phosphoenolpyruvate + D-Erythrose 4-phosphate => 2-Dehydro-3-deoxy-D-arabino-heptonate 7-phosphate. Phosphoenolpyruvate + D-Erythrose 4-phosphate + H2O <=> 2-Dehydro-3-deoxy-D-arabino-heptonate 7-phosphate + Orthophosphate (R01826, EC 2.5.1.54). Catalysed by 3-deoxy-7-phosphoheptulonate synthase: ATSB10_13210, ATSB10_19070.
(2) 2-Dehydro-3-deoxy-D-arabino-heptonate 7-phosphate => 3-Dehydroquinate. 2-Dehydro-3-deoxy-D-arabino-heptonate 7-phosphate <=> 3-Dehydroquinate + Orthophosphate (R03083, EC 4.2.3.4). Catalysed by 3-dehydroquinate synthase: ATSB10_37160.
(3) 3-Dehydroquinate <=> 3-Dehydroshikimate. 3-Dehydroquinate <=> 3-Dehydroshikimate + H2O (R03084, EC 4.2.1.10). Catalysed by 3-dehydroquinate dehydratase II: ATSB10_33780.
(4) 3-Dehydroshikimate <=> Shikimate. Shikimate + NADP+ <=> 3-Dehydroshikimate + NADPH + H+ (R02413, EC 1.1.1.25). Catalysed by shikimate dehydrogenase: ATSB10_29050.
(5) Shikimate => Shikimate 3-phosphate. ATP + Shikimate <=> ADP + Shikimate 3-phosphate (R02412, EC 2.7.1.71). Catalysed by shikimate kinase: ATSB10_37170.
(6) Shikimate 3-phosphate <=> 5-O-(1-Carboxyvinyl)-3-phosphoshikimate. Phosphoenolpyruvate + Shikimate 3-phosphate <=> Orthophosphate + 5-O-(1-Carboxyvinyl)-3-phosphoshikimate (R03460, EC 2.5.1.19). Catalysed by 3-phosphoshikimate 1-carboxyvinyltransferase: ATSB10_06630.
(7) 5-O-(1-Carboxyvinyl)-3-phosphoshikimate => Chorismate. 5-O-(1-Carboxyvinyl)-3-phosphoshikimate <=> Chorismate + Orthophosphate (R01714, EC 4.2.3.5). Catalysed by chorismate synthase: ATSB10_03310.

[Reaction sequence 2]
(1) Chorismate => Anthranilate. Chorismate + Ammonia <=> Anthranilate + Pyruvate + H2O (R00985, EC 4.1.3.27). Catalysed by anthranilate synthase component I: ATSB10_24490; anthranilate synthase component II: ATSB10_24410. Alternatively: Chorismate + L-Glutamine <=> Anthranilate + Pyruvate + L-Glutamate (R00986, EC 4.1.3.27). Catalysed by anthranilate synthase component I: ATSB10_24490; anthranilate synthase component II: ATSB10_24410.
(2) Anthranilate <=> N-(5-Phospho-D-ribosyl)anthranilate. N-(5-Phospho-D-ribosyl)anthranilate + Diphosphate <=> Anthranilate + 5-Phospho-alpha-D-ribose 1-diphosphate (R01073, EC 2.4.2.18). Catalysed by anthranilate phosphoribosyltransferase: ATSB10_24400.
(3) N-(5-Phospho-D-ribosyl)anthranilate <=> 1-(2-Carboxyphenylamino)-1-deoxy-D-ribulose 5-phosphate (R03509, EC 5.3.1.24). Catalysed by phosphoribosylanthranilate isomerase: ATSB10_03370.
(4) 1-(2-Carboxyphenylamino)-1-deoxy-D-ribulose 5-phosphate <=> Indoleglycerol phosphate. 1-(2-Carboxyphenylamino)-1-deoxy-D-ribulose 5-phosphate <=> Indoleglycerol phosphate + CO2 + H2O (R03508, EC 4.1.1.48). Catalysed by indole-3-glycerol phosphate synthase: ATSB10_24390.
(5) Indoleglycerol phosphate <=> L-Tryptophan. L-Serine + Indoleglycerol phosphate <=> L-Tryptophan + D-Glyceraldehyde 3-phosphate + H2O (R02722, EC 4.2.1.20). Catalysed by tryptophan synthase alpha chain: ATSB10_03410; tryptophan synthase beta chain: ATSB10_03400.

[Reaction sequence 3]
(1) Chorismate <=> Prephenate (R01715, EC 5.4.99.5). Catalysed by chorismate mutase / prephenate dehydratase: ATSB10_06620.
(2) Prephenate => Phenylpyruvate. Prephenate <=> Phenylpyruvate + H2O + CO2 (R01373, EC 4.2.1.51). Catalysed by chorismate mutase / prephenate dehydratase: ATSB10_06620.
(3) Phenylpyruvate <=> L-Phenylalanine. L-Phenylalanine + 2-Oxoglutarate <=> Phenylpyruvate + L-Glutamate (R00694, EC 2.6.1.1, 2.6.1.57, 2.6.1.9). Catalysed by aspartate aminotransferase: ATSB10_02080; histidinol-phosphate aminotransferase: ATSB10_07680; aromatic-amino-acid transaminase: ATSB10_26560.

[Further reactions]
3-(4-Hydroxyphenyl)pyruvate <=> L-Tyrosine. L-Tyrosine + 2-Oxoglutarate <=> 3-(4-Hydroxyphenyl)pyruvate + L-Glutamate (R00734, EC 2.6.1.1, 2.6.1.57, 2.6.1.9). Catalysed by aspartate aminotransferase: ATSB10_02080; histidinol-phosphate aminotransferase: ATSB10_07680; aromatic-amino-acid transaminase: ATSB10_26560.
Prephenate => L-Arogenate. Oxaloacetate + L-Arogenate <=> L-Aspartate + Prephenate (R01731, EC 2.6.1.57). Catalysed by aromatic-amino-acid transaminase: ATSB10_26560.
L-Arogenate => L-Phenylalanine. L-Arogenate <=> L-Phenylalanine + H2O + CO2 (R00691, EC 4.2.1.51). Catalysed by chorismate mutase / prephenate dehydratase: ATSB10_06620.
Chorismate => 3-Hydroxybenzoate. Chorismate <=> 3-Hydroxybenzoate + Pyruvate (R10597, EC 4.1.3.45). Catalysed by chorismate lyase / 3-hydroxybenzoate synthase: ATSB10_27120.
Indoleglycerol phosphate <=> Indole. Indoleglycerol phosphate <=> Indole + D-Glyceraldehyde 3-phosphate (R02340, EC 4.2.1.20). Catalysed by tryptophan synthase alpha chain: ATSB10_03410; tryptophan synthase beta chain: ATSB10_03400.
Indole => L-Tryptophan. L-Serine + Indole <=> L-Tryptophan + H2O (R00674, EC 4.2.1.20). Catalysed by tryptophan synthase alpha chain: ATSB10_03410; tryptophan synthase beta chain: ATSB10_03400.
L-Phenylalanine => L-Tyrosine. Tetrahydrobiopterin + L-Phenylalanine + Oxygen <=> Dihydrobiopterin + L-Tyrosine + H2O (R01795, EC 1.14.16.1). Catalysed by phenylalanine-4-hydroxylase: ATSB10_29710.

This pathway is Phenylalanine, tyrosine and tryptophan biosynthesis - Dyella thiooxydans.
KEGG pathway dtx00400
Class: Metabolism > Amino acid metabolism

[Modules complete in this genome]
Shikimate pathway, phosphoenolpyruvate + erythrose-4P => chorismate (M00022)
Tryptophan biosynthesis, chorismate => tryptophan (M00023)
Phenylalanine biosynthesis, chorismate => phenylpyruvate => phenylalanine (M00024)
